S-adenosyl-L-methionine biosynthesis in Flexilinea flocculi

Class: Amino-acid biosynthesis. Proteins placed by automatic annotation (unreviewed entries).

Sub-pathway: S-adenosyl-L-methionine from L-methionine
Step 1 of 1: methionine adenosyltransferase (EC 2.5.1.6). Genes: metK (ATC1_1231, A0A0K8PA38)
  L-methionine + ATP + H2O = S-adenosyl-L-methionine + phosphate + diphosphate [RHEA:21080]
